L-arginine degradation I (arginase pathway)

Organism: Zea mays Ms71
Source: MaizeGDB_E2P2_Ms71 E2P2 pathway table (computationally predicted pathway/genome database)

Identifier: ARGASEDEG-PWY
Synonyms: L-arginase degradative pathway; L-glutamate biosynthesis
Pathway class: L-arginine Degradation; L-glutamate Biosynthesis
Evidence in the reference record: computational

Summary (from the reference record of this pathway):
General Background Arginase-mediated L-arginine degradation is widely distributed in the biosphere, and is found in all primary kingdoms [PMID 8759304]. The first step in this process, catalyzed by the enzyme arginase, is the hydrolysis of L-arginine to form L-ornithine and urea. There are many variations of the arginase pathway, since the fate of the products of the arginase reaction may be different in different organisms. Variants of arginase-based L-arginine-degradation pathways include arginine degradation I (arginase pathway), arginine degradation VI (arginase 2 pathway), and arginine degradation VII (arginase 3 pathway). About This Pathway This variant is the "classical" arginase pathway, having the widest distribution. The pathway is found in mammals as well as many bacteria. In this pathway L-arginine is converted into L-glutamate in a series of three steps; following the initial step, catalyzed by arginase, L-ornithine is converted to L-glutamate γ-semialdehyde by ornithine aminotransferase (OAT). L-glutamate γ-semialdehyde undergoes a spontaneous conversion to (S)-1-pyrroline-5-carboxylate, which is then converted in the third step, catalyzed by Δ-1-pyrroline-5-carboxylate dehydrogenase, to L-glutamate. In a subsequent step glutamate dehydrogenase (GDH) removes the amino group from L-glutamate, generating 2-oxoglutarate, which is fed to the TCA cycle (see glutamate degradation I). Such conversion into L-glutamate is a common route for the degradation of amino acids, including L-glutamine, L-histidine, and L-proline (see the pathways glutamine degradation I, histidine degradation I and proline degradation). In mammals, the enzymes catalyzing the reactions of this pathway are present in the mitochondrial matrix. There are two isoforms of mammalian arginases - a mitochondrial form, including the humane arginase type 2, and a cytosolic form, which includes the human arginase type 1. The cytosolic arginases, however, are believed to be involved mostly in the urea cycle (see urea cycle) [PMID 6408859], although this notion has been questioned [PMID 15050972]. Human arginases were found in many tissues, including kidney and prostate, brain, skeletal muscle, placenta, lung, mammary gland, macrophage, uterus, testis, and gut [PMID 9256072, 15050972]. In prokaryotes, this pathway is used for the catabolism of L-arginine as either a carbon or a nitrogen source. Arginases have been detected in and characterized from several species, including bacilii [PMID 2029528, 7540694], agrobacteria [PMID 3758074, 3957872], cyanobacteria [PMID 100070, 10648527], Proteus spp. [PMID 4579440], Thermus aquaticus [PMID 64178], and mycobacteria [PMID 13192096]. However, in most of these cases the fate of L-ornithine is not known [PMID 3534538]. In some cases L-arginine can can be utilized by the organism as both carbon and nitrogen source, while in others it is used only as a nitrogen source. In addition, some organisms possess the enzyme urease, which converts the urea formed by arginase into carbon monoxide and ammonia, a favorite nitrogen source. In some strains, such as Bacillus licheniformis, the pathway is subject to strong catabolite repression during growth on glucose [PMID 5674049]. In some strains, the pathway is also subject to nitrogen catabolite repression. Such regulation is species specific and is not universal [PMID 6124533]. Although this pathway was not originally believed to act in plants, later studies provided evidence for its existence [PMID 18419821, 18621980]. For example, in Pinus sylvestris (Scots pine), this pathway appears to be required to provide the glutamate that is needed for glutamine biosynthesis during the early stages of seed germination [PMID 18621980]. However, further work will be required to determine if this is the only pathway that operates in plants, or whether additional pathways such as arginine degradation VI (arginase 2 pathway) can also contribute to arginine degradation [PMID 18419821, 9576796].

Steps:
1. H2O + L-arginine => urea + L-ornithine (EC 3.5.3.1; ARGINASE-RXN)
   enzyme: arginase, encoded by Zm00035ab435200
2. L-ornithine + 2-oxoglutarate => L-glutamate + L-glutamate 5-semialdehyde (EC 2.6.1.13; ORNITHINE-GLU-AMINOTRANSFERASE-RXN)
   enzyme: ornithine aminotransferase, encoded by Zm00035ab052050
3. L-glutamate 5-semialdehyde + H2O + NAD+ => L-glutamate + NADH + 2 H+ (EC 1.2.1.88; RXN-14116)
   enzyme: L-glutamate gamma-semialdehyde dehydrogenase, encoded by Zm00035ab300740, Zm00035ab305370, Zm00035ab360950, Zm00035ab381270

Genes (6): Zm00035ab435200, Zm00035ab052050, Zm00035ab300740, Zm00035ab305370, Zm00035ab360950, Zm00035ab381270
